# REF6 targets

Organism: Arabidopsis thaliana
Source: PlantRegMap
Method: promoter scan with the factor's binding motif, no further support

Genes with the motif in their promoter (2001):
AT2G45315, AT3G20170, GAUT7, RABA4a, AT1G26590, SLD2, CYP705A30, AT4G13885, GAMT2, AT2G11010, LHW, AGO2, AT5G19830, AT5G05985, ENT6, AT4G24025, AT2G19310, AT4G02630, AT1G14330, AT5G06210, DUO1, ATTPPA, AT5G44380, AT4G20790, CHX6B,
AT4G12210, CYP96A8, AT5G03060, RS27A, LPA1, CRA1, AT3G29410, AT1G52315, AT2G31985, UBP20, AT2G28426, AT1G63590, AT3G49560, TRM8, AT3G03730, AT5G53680, AT3G53310, AT1G29600, LSH6, AT1G60670, AT3G49520, AER, RPL18AA, NFU4, RKD4,
AT4G28170, TUB1, PUB45, AT2G01210, AT4G15096, EVE1, AT4G22640, AT4G14650, AT1G31430, AT1G10385, AT4G26582, ATAB2, AT1G59124, AT5G37290, EDS5, AT1G67856, AT2G18410, AT2G20720, AT1G03650, AT5G16980, AT3G50370, AT3G14530, LHT7, HRB1, UGP1,
MAP65-8, AT2G01820, AT1G19470, AT1G28305, AT5G50780, AT2G35220, AT4G18501, SIK1, AT2G25565, AT5G18590, AT5G58930, AT1G09410, SRT2, AT5G41730, AT5G19290, ATSTE24, AGP11, AT1G27400, AT5G47229, AT5G56900, AT2G35384, PnsL3, AT3G09190, AT1G75560, AT5G19210,
EXO70H3, AT1G77280, AT5G61100, AT1G12830, AT4G32250, AT5G66490, TRM6, AT1G55930, PMT1, CYP78A8, SIG2, BRH1, ATG8D, AT1G75166, AT3G30770, AT3G45950, FUT3, PERK15, PDK, AT2G31620, SDR5, AT3G53810, AT2G36410, RALF1, MIR842,
TET16, AT3G44580, AT5G23535, MBD11, HDA3, AT5G40500, AT2G35387, PRK1, AT5G01610, PP2-B15, PGLP2, HDG7, ABR1, MYB97, AT4G29520, AT2G22220, DEL3, AT1G14205, EMB2421, LTI78, WRKY34, AT5G19190, AT5G14480, AT3G14740, NTMC2T6.2,
AT2G47740, AT1G29740, AT4G05340, AT1G33110, SPPL5, AT3G50290, AT2G29520, AT2G30380, AT2G35742, AT1G02540, AT5G66950, AT4G17483, CYP705A2, HCA2, AT1G14650, FaTA, NRAMP1, CAX4, PSAN, AT1G30974, AT3G51265, AT1G12490, AT1G19460, AT1G70000, AT4G14165,
AT5G25415, ECA2, AT1G20680, AT1G65200, RR17, AGL101, SPL1, AT5G46920, AT3G53890, AT5G42190, AT3G49080, AT1G51440, CRK39, AT2G35345, AT2G06025, AT4G19550, CYP710A4, G3Pp3, pPLAIIIbeta, AT5G60430, AT1G78230, AT3G14460, AT2G06500, AT1G07747, AT3G62510,
AT1G80180, AT4G12190, CGLD27, AT2G46810, AT4G10790, AT3G45920, AT5G18220, AT4G20160, AT4G29550, AT1G10140, AT3G59980, AT4G31650, ALG3, AT2G44198, AT4G28770, AT3G09032, AT3G27865, AT3G27570, AT1G23810, MAP1D, AT1G28350, AT1G30845, GLIP2, AT1G09290, AT3G59923,
AT2G26210, AT5G42250, AT3G17270, AT5G38820, AT3G58196, AOS, AT1G40104, AT2G35540, AT1G71500, AT5G24620, DWA1, MIR168b, MAP65-4, AT1G66940, AT2G27228, AT1G23670, NTMC2T5.2, AT4G16710, MYB305, CIB1, IRX15, AT5G04050, AT3G08870, AT1G73020, AT4G05310,
ATDUF1, VPS25, AT3G28243, AT4G32272, AT3G13740, AT3G26630, AGT3, AT5G48800, ATARD2, ABCG16, PRXIIF, AT5G16720, AT5G66780, AT5G62660, AT5G55440, IAA12, SNX2b, AT4G31310, AT3G09720, AT4G25740, AT1G08760, TPR13, AT3G14490, AT4G01390, AT3G24330,
AT3G13277, AT5G61445, EIF2, TT12, AT3G18320, LECRKA4.2, CYCD6;1, APX1, CRK42, AT5G11010, CSLD6, AT5G18340, AT5G34581, MEE16, CYP710A3, AT3G15800, PTAC17, AT3G61720, NFU3, AT1G04770, ACT12, AT5G26710, AT5G60240, AT2G42460, GH9B5,
AT2G30890, AT3G18050, FUT2, AT5G07842, GSTU1, AT5G56800, AT2G17850, KT2/3, AT3G24020, AT2G25690, MTHSC70-2, AT5G26640, AT3G09700, AT1G62520, KCR1, PUP17, AT5G26320, AT1G58808, AT1G73130, AT5G22400, SDN2, AT4G20920, MYB27, AT1G60160, AT1G10400,
CYP77A4, AT5G03406, AT4G02410, AT3G49740, AT4G24030, AtVEX1, SKIP16, AT1G15200, AT5G18255, DRIP2, AT4G31640, AT2G46290, AT1G16960, AT1G80745, SIP2;1, ATPUP13, AT2G15640, AT3G02430, PLMT, AT3G14595, AT3G28320, AT1G27480, AT5G63060, AT5G56820, AT1G59660,
AT5G54410, AT1G51110, AT5G18090, AT1G07170, AT3G59080, DUF6, BAG2, KAPP, AT5G27140, IRX15-L, EXO70H8, GSTU21, COX19-2, CPSF73-II, FIM1, KCO5, RDR1, AT2G18520, TUB8, AT1G06980, AT3G06170, AT1G79070, AT1G73040, AT2G03320, POP2,
AT4G04360, AT1G23560, AT5G60730, AT2G35970, AT3G20300, AT1G72690, AT5G47530, AT3G29280, UGT75B1, AT3G13800, AT3G56760, AT1G27270, AT5G14690, AT1G43000, bZIP16, GLR2, AT5G17660, AT1G01970, AT1G07740, SCPL43, FOA1, F2KP, AT5G64910, AT3G58410, AT1G14460,
MSH6, SRS6, AGL29, AT5G65520, AT2G24681, AT1G66430, AT1G15650, SAMBA, SFH12, AT3G59350, AT1G06650, SDG38, AT1G26400, CDKB2;2, AT3G11560, AT1G68110, AGL50, AT2G20110, UMAMIT20, AT5G35380, AT1G52710, PDIL1-6, AT4G20840, AT5G55460, MSH5,
AT1G19410, AT5G41460, AT5G04047, AT3G18300, NPR4, AT4G36032, AT2G30840, CYP81D2, AT5G07960, SQS2, LCR41, FTSH11, AT3G24460, AT4G31320, AT5G48175, GLR3.3, POL, AT5G39730, AT3G57970, AT3G58280, AT1G16750, CRK26, MPK14, AT5G22190, AT4G10820,
AT4G35840, CYP71B16, NAPRT1, AT2G01720, AT4G36195, PRF3, DFB, scpl2, ABCC3, CYP71B20, PATL1, AT2G41330, AT5G13380, NIA2, AT4G27130, ABCC10, AT4G14105, AT3G13040, AT5G04860, AT3G05070, SHM2, TO2, AT3G23600, AT1G13050, AT4G04090,
AT5G67455, MIR844, AT2G42550, AT1G55750, AT1G61310, CNGC15, PFA-DSP3, AT2G07213, BAC2, AT1G30170, TAS1B, AT3G61118, AT5G15700, EIL2, AT3G18720, AT5G22180, RPSAb, AT3G28420, MOT1, AT5G03750, AT4G03635, HTB9, SIGE, AT2G44065, AT1G79080,
AT3G28223, AT3G62780, AT1G23040, AT3G20155, AT4G32240, LSD1, AT3G12190, AT5G66930, AT3G51090, CDI, AT5G59395, SMT1, AT3G07340, AT3G16010, AT3G03930, AT4G30640, AT4G26350, AT1G67520, STY2, AT5G46115, AT3G58820, AT4G40000, AT1G77230, AT4G00170, AT1G45015,
AT1G27280, AT5G42560, LLG2, AT1G73630, AT5G40970, AT1G63510, AT2G35360, AT5G59610, PUP5, XIC, AT1G43140, AT5G51280, IDH-VI, GGR, TGA3, AT5G63250, RLP47, GSTU14, Cand6, FBP7, AT2G18465, PIRL1, AT3G61545, AT1G05250, AT4G11300,
AT5G43740, CSR1, AT3G43250, AT5G09300, AT4G33890, AT5G11990, AT4G26710, AT5G07020, AT4G25210, AT1G71528, AT2G17845, AT2G16365, PSD2, AUR3, AT4G34881, AT5G10350, FLA12, IPMI2, CAT9, AT1G22320, FTSZ1-1, AHG11, AT5G02170, AT5G50290, BGLU43,
CLE40, AT2G24683, AT4G18820, AT2G03310, AT1G32710, AT4G25835, AT5G06420, AT1G70280, AT1G20130, GUS1, AT4G34630, AT3G24093, AT4G24970, AT4G39530, AT5G14680, AT5G65220, AT5G18760, CYP71B29, AT4G19470, AT1G51200, Lhca5, FTA, AT1G58848, AT5G18770, PLA2-GAMMA,
EMB3131, EIF3A, AT2G29620, AT1G27640, AT5G11750, AT4G28010, AT4G20810, AT1G24250, ENGase85B, AT3G22150, CYP59, AT3G59330, AT3G12000, AT1G36280, AT2G45630, MSH3, AT5G40070, GDU4, AT3G45790, AT5G66940, AT5G49060, PUB8, AT5G17670, MCM4, bHLH093,
AT3G15490, CPSF160, AT5G51260, AT4G15430, AT3G26934, AT3G28220, TET17, AT1G31790, SNL1, SUS1, SPL12, AT2G11626, TMT3, NTM1, AT1G75920, ROP1, AT2G10260, AT2G39980, AT2G13500, AT1G80200, AT2G20830, TET15, GH9B1, AT5G17080, AT2G11623,
AT2G15360, AT2G18270, AT1G11930, AT1G12290, AT1G08315, AT3G25120, AT1G48610, IPMI1, VEL2, PFA-DSP1, URH2, AT2G14910, AT3G13674, UBP13, AT3G08000, AT1G32620, RABA2b, AT3G03030, AT4G36140, AT5G54580, AT1G17150, AAP5, AT4G09500, CYP71B4, AT5G35735,
AT1G15770, AT1G75163, AT4G18970, AT3G29230, MYB120, AT3G58020, AT2G38480, RKF2, AT1G75050, AT3G14360, GONST5, AT4G02620, AT5G06540, TET2, AT2G21250, AT5G48900, AT2G31035, AT5G16610, AT5G03090, MAPKKK21, ATCHX1, AT1G71140, SRO2, AT1G31950, AT1G77730,
ATS3, CRK13, AT1G61093, MES12, HSFA1D, TPPH, AAE16, AT3G53050, EIF3B-2, 5PTase14, ERCC1, AT3G44740, AT5G43950, AT1G14200, AT1G63310, AT3G17710, PERK12, AT1G71870, SHY2, ECP63, AT5G57567, CYP71B28, AT1G21738, RBL, AT1G56610,
PHT4;1, AT5G66080, AT4G05018, AT2G19160, BLT, AT5G55560, AT3G01350, AT5G40960, VAMP714, PPa6, AT1G74280, AT5G66910, AT3G09162, CCL, AT1G71430, AT4G10845, AT4G25550, COL9, GB2, AT3G01380, NRT1.9, AT1G01400, AT1G52700, AT4G16090, AT5G65600,
MES8, RIC6, AT3G28850, AT2G06555, AT1G51120, hemf2, AT3G11860, BXL3, GATA15, AT1G26620, OASB, AT4G24600, AT3G32180, MSRB6, AT2G18162, AT2G30930, ATMG00470, AT3G56880, PUM20, AT1G16635, AT3G26390, AT3G18840, AT1G51400, AT4G03827, RS31a,
EXO70C2, AT1G12211, AT5G11780, A/N-InvC, AT2G31850, EXO70E1, AT4G36700, AT3G16600, AT3G28960, AT5G52545, AT3G52105, AT5G37910, AT3G57210, AT1G53540, AT5G50180, AT3G09480, SKOR, AT5G40100, AT3G59730, RSH2, AT2G44500, PUP15, AT3G28610, AT4G35220, ATAN11,
AT4G16000, CRK15, AT1G14345, AT3G45680, AT3G49730, AT3G16270, AT4G34750, AT5G01200, WAK1, SOL1, CYCA2;1, TAF14, AT5G37940, RK1, AT5G53020, PHO2, AT1G53970, AT3G28790, AT4G26120, JAZ3, PDIL2-2, FRO5, TOC75-I, FMN/FHY, AT4G32920,
WRKY30, ABI5, AT4G12115, AT5G51055, AT2G30310, AT3G07460, AT3G08920, AT1G06750, AT5G38010, AT1G73760, AT3G28570, AT3G49030, AT5G17190, AT1G17285, AT3G50373, UGT71C2, DRG1, AT1G80440, PSBP-2, AT5G03400, SRF1, AT5G22960, AT1G21740, AT3G42990, UMAMIT1,
YSL2, AT5G19640, AT2G28430, AT1G13200, AT3G32030, WRKY39, AT1G70640, B120, AT5G01750, AT5G56670, GlcNAc1pUT1, AT4G09940, ATGLR1.2, AT1G29357, AT4G34560, AT5G43420, AT1G13940, AT3G45440, PIN1, AT4G30330, AT1G75000, EMB2083, SPL9, TRX1, AT1G74800,
AT1G22870, AT5G10310, AT1G26558, BST1, AT3G49410, IQD29, WVD2, Mik, AT3G09800, AT2G05360, AT5G57815, AT3G09490, AT3G05160, ATSK12, GSTU5, SQS1, AT4G02420, AT2G04750, PLA2-DELTA, KNU, AT1G52770, AT4G30570, AT1G79870, ddf2, AT3G11250,
AT5G15480, AT5G36790, AT5G41350, AT5G62730, DRP4C, PFA-DSP5, AT3G29638, AT3G05130, AT4G37860, AT2G36053, AT1G59218, AT2G18630, AT4G19650, CYP705A23, AT2G33509, AGL99, AT5G12960, MIR837, AT5G23760, AT1G65140, LSM1A, AT3G59210, CIPK22, AT3G24615, RLP32,
AT2G44130, AT3G21130, VLN5, AT4G38052, WRKY25, AT4G31100, AT4G16940, CCB1, AGO3, RLP1, EDA39, NAC095, AT5G50915, NAC069, PEX11D, AT5G08660, AT4G33960, AT5G43560, AT2G44578, AT3G22770, AT2G42835, AT1G53660, AT3G15430, DD11, AT2G23060,
AT1G61097, AT4G37250, EFR, AT3G30370, AT5G02700, AT1G62780, CRK16, AT1G73660, AT2G07750, HDA7, AT5G09910, AT2G33090, UBP19, emb2076, AOX2, scpl5, AT5G17210, PIP5K5, AT1G64010, AT5G43245, AT1G66930, AT1G42680, GPX6, RS31, AT3G15351,
AT1G72720, AT1G30972, BSK3, AT4G13030, AT1G19330, CYP5, AT1G51890, AT2G29300, SYP72, UMAMIT10, AT1G05790, AT4G17580, AT4G05430, AT5G20060, NF-YA2, TRM5, MMT, AT4G31280, WNK9, AT4G30250, AT2G01175, FLA21, AT3G29800, AT3G61100, AT1G47730,
AT3G17675, AT1G15850, AT1G50750, FPS1, AT3G18800, AT5G49525, AT3G03550, AT3G47080, RAB28, AT3G15910, AT4G09970, AT1G31380, AT4G28070, AT4G31000, AT4G38480, ERD6, CBL10, GH9B6, SDN1, AT1G50800, AT2G47560, AT1G50680, CLH1, scpl23, LUT1,
SVR3, LFY, AT5G39940, AT5G58950, AT1G48750, AT2G19930, BTF3, AT2G30180, ARR11, CYP98A3, AT1G07160, AT5G48690, AT1G14500, AT1G19680, AT4G28150, AT3G14452, KCS19, BGLU3, AT1G70900, AT4G27880, AT2G43720, AT3G56600, NAC084, 4CL2, CDS5,
AT1G29020, AT1G75370, AT5G38250, TSPO, TIP2;2, AT1G06840, RPS17, FSD1, AT3G53070, TOM20-2, AT2G23300, SIGF, AT4G14620, FRS7, AT1G08035, AT1G49520, HOL3, AT2G23680, AT4G17850, AT2G03200, AT3G50925, AT2G42885, AT5G59190, CRK11, AT5G64540,
OMT1, SRS8, AT2G07760, AT1G27330, G6PD2, AT3G33530, AT2G28090, RFNR1, AT2G14800, AT2G18540, AT5G55510, GRXC2, AT3G09970, PUM10, AT3G22850, AT3G54120, AT5G54550, AT5G46295, AT2G42770, RHA1, SIS3, ABCG3, KCS5, AT1G02160, HK5,
U2.2, AT1G71420, TRFL6, LIP1, DIM1A, AT3G30769, AT5G01160, AT2G42780, AT4G39952, AT1G16500, AT4G17200, PMSR1, PUT5, AT3G08910, HA3, AT3G13910, AT5G17180, MMZ2, AT5G40090, AT3G22510, AT4G38370, AT3G10820, GSTF6, NdhO, AT5G20440,
CRK5, CGR3, AT4G32480, AT1G67640, AT1G25420, AT5G37240, AT2G42370, SPS3F, AT1G73780, AT5G62860, AT2G39360, AT2G29263, bZIP2, AT1G04555, ORC6, AT5G49640, AT2G17043, AT3G10130, AT1G31450, AT4G23780, AT3G44713, cPT6, AT3G46140, HYH, CYP71B21,
COBL11, AT2G05410, scpl4, RR20, AT3G03726, AT5G63690, CYP71B30P, HB21, RHL1, APPB1, AT2G07505, DET3, ADR1-L1, AT1G54215, AT2G25120, AT4G34220, AT5G07650, AT1G11220, AT4G09920, AT2G23900, XTH17, CKI1, AT5G13181, MSH1, PAD3,
AT1G73700, IRX1, AT3G21900, AT4G11430, PUM11, AT4G14622, MYB51, AT1G20120, AT1G12244, AT3G45470, AT5G37480, MAM1, ATU2AF65A, AT1G08890, AT4G29530, FLN1, AT2G40955, AT4G38280, ELP1, AT3G57640, AT5G24165, HD1, AT3G51510, AT5G23930, AT2G01460,
PGSIP4, ALIS1, TCP16, AT5G03390, AT5G65260, AT2G42450, UGT73B5, CYP94D1, AT2G18400, AT3G47650, AT5G59130, PIPK11, CYS1, DL1D, AT4G12334, AT2G37000, AT5G62770, NRPB7, TMK1, SIGC, AGD1, APT3, AT3G49100, SCPL15, AT5G60290,
AT1G74770, UGT73B4, AT2G34230, NIP1;2, AT5G65580, AT4G36945, AT4G40050, AT2G03410, AT5G46960, AT5G44080, AT1G80831, CCR3, AT3G03580, WAK4, AT1G27060, AT2G31240, PAF1, AT3G03920, AT5G42910, SYP73, AT5G65550, AT5G04020, AT3G02220, AT3G09730, AT1G69100,
FBH2, AGL49, AT3G28230, AT4G04632, AT5G50450, MRL7-L, AT4G22790, MIR856, AT1G74088, AT5G47940, AT3G43840, KUP9, AT3G56460, WNK8, GRH1, RFC3, VPS46.2, DGK5, AT1G02575, AT5G43400, EDA12, CYP97A3, AT4G32020, CAP1, AT1G28690,
UGT76C2, AGP18, AT5G37350, AT1G68710, EMB3142, AT2G46300, WIT2, AT2G37585, AT5G57910, RLK1, NF-YC2, AT1G33590, AT5G20860, AT2G40960, AT5G61450, AT3G04220, GLIP7, AT2G45403, AT3G21810, ISU2, THO5, SR30, RR16, AT1G33220, AT3G45740,
AT5G37210, AT3G11740, PDE135, CYP89A3, CDF3, PSD1, AT5G57790, AT2G25460, AT4G19820, AT4G01895, AT4G10030, AT1G08790, OXA1L, AT5G59650, TPR3, AT3G23170, APS3, AT3G54790, AT4G09965, AT5G27010, AT1G24420, LWD2, AT5G09760, ABCB13, AT5G63905,
NEK6, AT3G14520, AT1G80930, AT5G26160, MIR402, PAC, AT4G09810, AGD15, ORP1A, AT4G38820, CRK22, AT1G20590, AT1G23330, AT2G03250, AT5G53487, AT2G18830, AT1G67020, AT2G27630, AT5G46915, AT3G19560, AT2G29360, BPC6, CRLK2, AT1G23950, AT3G50810,
AT2G33300, ABCG35, AT3G50590, AT2G18220, RIP1, AT5G50990, CVL1, AT1G11280, AT5G37340, SAUR23, AT3G61300, PEX19-1, AT1G07050, AT2G38890, AT2G01600, AT4G24110, BR6OX1, AT1G13750, QQT1, AT1G46984, pBRP2, AT1G34095, AT3G61035, AT5G20970, PWD,
AT3G15909, AT4G16060, AT3G05727, AT5G22920, AT1G55152, CDC20.2, EXPA1, AT1G58807, UCP2, PUM9, AT5G03495, AT2G30362, AT5G16380, CRK23, AT4G17260, AT1G21475, AT3G59740, AT1G68580, AT5G51620, AGL77, AT2G39860, FAF1, GIP2, AT5G03000, EFE,
AT1G53220, AT5G54860, GUN1, GAMMA CA1, NUDX23, AT3G58860, AT4G38540, AT1G05220, AT1G73340, AT5G17600, AT5G52890, AT4G33230, AT1G19485, AT5G25520, AT5G40540, AT5G08450, AT5G44920, AT5G10200, SYD, AT4G14104, LBD33, AT4G01310, TRN2, Hsp81.4, AT5G42092,
PIP1;4, AT5G57181, AT3G57100, OPR2, CPK7, AT1G24270, AT4G18080, AT1G34844, PP2-A12, AT4G10680, AT3G44805, AT3G21490, AT1G50410, CYCP4;2, FDM2, AT5G66090, AT2G17810, AT1G63280, CYCB1;5, NdhM, CYP71B3, XPB2, AT4G34540, AT1G49560, CESA4,
AT5G56910, AT4G16045, AT5G58160, AT3G21540, ZPR2, HTR12, AT2G05350, AT2G12945, AT2G33510, CYP71B24, AT2G17920, CUL2, AT5G66980, AT3G57400, AT1G53935, AT1G60380, AT2G40700, BAM5, PUP7, AT3G61870, AT3G26070, AT1G63950, AT3G22290, ROPGEF2, AT5G07090,
MES10, Cpn60beta3, AT4G38950, AT5G55960, DBE1, HO3, AT3G18530, AT5G08600, AT1G65230, scpl47, AT3G17940, AT2G45730, PRA1.B6, AT1G09280, AT3G21295, AT5G18475, AT1G13485, AT2G19680, AT5G44300, VAG2, AT3G19810, AT2G24592, AT5G42140, AT4G03292, AT4G38670,
AT1G31940, AT5G54010, AT4G14840, AT2G46535, AT1G19550, AT2G47950, AT5G11610, AT2G19940, AT5G05365, ERD9, AT2G47500, AT3G09310, CRK18, AT3G19620, AT3G50690, LOI1, AT5G24593, AT1G58225, TRFL2, AT4G36150, RGTA2, AT5G20700, WAKL1, AT2G42395, CRCK3,
AT1G01670, AT2G40711, AT3G13510, EDA18, AT1G80865, AST91, IMPA-8, NAMT1, UPS4, AKR4C11, AT1G24265, MAKR2, AT5G07850, AT5G48200, AT1G47765, eIF6B, AT1G23690, AT2G35310, NUDT16, Hop3, AT5G12950, AT3G01319, FMO GS-OX5, AT2G23360, AT3G01327,
CYP71B7, AT3G14067, ATHAL3B, AT3G48660, AT3G16555, AT5G17850, P58IPK, AT4G02400, AT5G15390, AT4G02580, AGD4, AT1G70820, AT3G09000, AT2G14810, BRK1, AT5G01710, TUB5, WRKY43, OPT7, TAR2, VHA-E2, AT5G03640, AT2G33000, EXL4, EXO70C1,
AT5G47070, AT3G27360, AT3G01435, AREB3, AT5G60590, AT5G14970, ERF53, NCED3, NDT1, AT5G36230, NUFIP, GMI1, AT5G18210, AT1G32420, AT4G12220, AT2G42920, AT1G19020, AT3G42570, AT1G60340, AT4G18425, SMC6A, SDD1, PPD6, AT5G20670, AT2G34224,
NHL2, ABCC8, NAC094, AT4G10010, AT4G38090, KRP6, AT1G76910, AT5G41992, AT1G11170, THO7, AT3G05830, AT1G70430, AT4G19400, VP2, OFP2, AT5G47950, AT3G61750, iPGAM2, AT2G15860, AT4G08550, AT3G50910, BHLH100, AT1G05615, AT4G09432, AT5G38320,
AT3G43750, AGL76, AT2G18860, AT5G18750, AT4G23670, AT3G03770, FRA3, WAK3, AT4G21920, AT1G68860, AT1G70790, TPR6, AT4G34360, AT4G14780, OVA5, AT1G08610, AT2G34240, EXO70H6, AT3G07230, AT5G17140, AT5G67411, MTM1, AT1G54230, KPHMT1, YLS2,
AT4G26580, AT5G06755, AT5G13720, AT5G14890, AT1G07220, TPS3, FLA5, ATSDI1, AT2G46670, AT2G25010, AT2G10560, EBS5, AT5G66740, AT4G39590, AT3G56780, AT1G61095, AGD2, AT2G04900, AT2G15930, PIP5K2, AT1G13820, AT5G01350, AT2G24960, AT1G27100, AT-HSFA7B,
UMAMIT31, CAD1, MSR1, GLIP1, AT3G45720, AT1G75070, QWRF4, AT1G76570, AT2G20710, AT2G20595, MT1B, AT4G01023, AT1G76965, SYP112, CRK40, AT2G20100, AT5G10420, AT4G09430, TRFL3, AT1G29010, RPL16A, SCL21, AT4G13130, HOS3-1, AT1G76450,
WAKL7, AT4G04423, WHY1, AT5G12220, CYP76C4, WAK2, GF14 PHI, NRPB10, KUP7, AT5G37280, AT5G12450, AT5G08310, AT3G15420, AT1G06270, AT1G13480, AT3G07320, AT3G27330, AT5G11140, AGG3, AT1G76720, AT5G59020, AT1G74205, SUF4, EXPA18, AT4G07740,
PUM24, COR413IM1, CIPK9, CYP94D2, AT5G54930, AL4, ADC2, RLP24, AT1G63210, AT5G38180, ABCB23, AT4G03010, UGT71C5, AT1G74390, AT1G66650, AT1G16640, DD46, GDU5, GA1, PTAC13, SCPL19, ACHT1, CID9, AT5G08250, AT3G25580,
IAGLU, AT5G66970, TIC40, AT5G18330, AT5G10990, AT5G61360, QQT2, AT5G15420, ATSYP24, AT5G01712, AT3G22410, DWA3, AT3G58230, AT1G20550, AT5G50190, SMU1, PAF2, CLA1, PEX11C, ABS2, AGAL1, PPX2, MTN1, AT4G30400, AT3G05345,
AT5G09430, AT1G19210, AT5G11970, AT1G02990, AT1G63570, NAC083, AT4G26040, CBL6, AT4G29850, AT4G11540, AT1G72170, AT5G47510, NTL9, VAMP723, AT2G18890, AT1G27890, ARPC4, AT3G59640, AT5G25930, AT4G08450, CYP710A1, PRA1.C, BON1, TIM44-1, AT5G14940,
AT4G28068, AT1G10690, AT3G09330, ATTPS6, ROL5, AT1G73810, AT1G54220, AT3G12775, AT2G35615, AT1G05870, AT3G04970, LPLAT1, AT4G03470, CML37, LRL3, AT2G24830, UPF3, AT3G55160, AT4G20830, AT5G52970, AT2G11270, AT2G17033, VPS24.1, CRK27, AT5G59250,
AT3G22100, AT4G29980, AT4G22410, AT3G08880, CIP4.1, TSD2, AT4G19070, AT1G78990, AT2G13640, AT3G51670, AT2G34270, CYP710A2, SUVH3, AT5G57480, AT3G52530, AT5G05720, IMPA-1, AT4G13615, AT1G04680, CYP71B8, AT5G45500, MIR861, AT4G10970, AT1G70420, GDCH,
AT3G61105, AT2G05600, AT2G05803, AT1G71350, AT4G14000, UPS2, AT1G53710, MIR827, HBT, AT3G22750, MIOX4, AT5G57535, AT2G38690, AT5G61140, NRB4, iqd33, AT4G28340, ALA1, AT4G01960, AT5G59050, NDL2, HB26, ARFB1A, AT5G53770, AT3G58193,
AT1G26900, OVA1, AT1G27260, AT2G16960, ILL1, IRX14, AT3G42550, FPS2, AT5G57035, AT3G05741, AT3G60580, DPB2, AT5G64220, CCB3, SCRL11, AT1G70190, ATMRK1, AT3G19340, AT5G38710, CRK34, CYP71B17, RLP23, AT4G01280, AT2G28410, AT1G72160,
AT5G36190, AT1G03610, AT2G14878, MES9, CRK3, AT3G18120, MLO14, MIR847, CRK32, AT1G76780, CHR38, AT3G25670, AT2G42760, AT5G59600, MFP1, AT2G43340, AT2G46200, ERF6, AT5G65880, ADH1, AT3G20930, MSRB4, AT5G55125, MGD2, AT1G59171,
AT4G26980, AT2G19120, RKL1, PME31, QRT3, AT1G77250, AT1G56165, AT4G39750, AT1G62978, TPPI, AT3G02420, AT1G09400, AT1G76330, AT2G31018, SMT3, AT1G67120, PSKR1, AT2G33350, PUM8, VPS37-1, AT4G25170, AT5G05330, AT1G53950, AT3G53220, AT1G23500,
AT5G11370, AT5G39030, SLAH2, AT1G62870, AT5G50995, AT1G27190, AT4G00200, GLP4, GGPS4, AT2G22820, RABH1d, AtNug2, AT1G78930, AT1G27470, AT1G73230, PUP1, OSB1, AT1G78860, AT5G19480, COBL1, AT3G28216, SUC1, AT1G49640, KUP10, MED19A,
AT1G02650, OST1, AT3G09030, NDA1, AT1G51410, AT1G47900, AT4G38092, BAN, AT5G54050, AT3G57380, AT5G18362, AT1G55450, AT3G48220, AT3G59580, PRA1.A2, DUR, ATECP31, AT1G63250, HSP17.4, EMB1144, AKN2, AT4G16330, RPS5, VFB3, AT5G18748,
AT5G56060

Transcription factor gene: AT3G48430
Family: C2H2
Product: relative of early flowering 6
